Phosphatidylethanolamine biosynthesis in Geodermatophilus dictyosporus

Class: Phospholipid metabolism. Proteins placed by automatic annotation (unreviewed entries).

Sub-pathway: phosphatidylethanolamine from CDP-diacylglycerol
Step 2 of 2: phosphatidylserine decarboxylase (EC 4.1.1.65). Genes: psd (SAMN05660464_1496, A0A1I5L166)
  a 1,2-diacyl-sn-glycero-3-phospho-L-serine + H(+) = a 1,2-diacyl-sn-glycero-3-phosphoethanolamine + CO2 [RHEA:20828]
